Vancomycin resistance - Providencia zhejiangensis
KEGG pathway pzn01502
Organism: Providencia zhejiangensis (Prokaryotes > Bacteria > Enterobacteria > Providencia)
The steps and any description are KEGG's general ones. This genome's genes are matched to them by orthology.
Only part of this genome's gene assignments is listed here.
Class: Human Diseases > Drug resistance: antimicrobial

Genes:
  mraY (ACE2AM_06415): phospho-N-acetylmuramoyl-pentapeptide-transferase [K01000; EC 2.7.8.13]
  alr (ACE2AM_02515): alanine racemase [K01775; EC 5.1.1.1]
  alr (ACE2AM_09460): alanine racemase [K01775; EC 5.1.1.1]
  murF (ACE2AM_06410): UDP-N-acetylmuramoyl-tripeptide--D-alanyl-D-alanine ligase [K01929; EC 6.3.2.10]
  murG (ACE2AM_06430): UDP-N-acetylglucosamine--N-acetylmuramyl-(pentapeptide) pyrophosphoryl-undecaprenol N-acetylglucosamine transferase [K02563; EC 2.4.1.227]
